A KEGG organism pathway
Organism: Condylostylus longicornis (Eukaryotes > Animals > Insects > Diptera)
Derived from the reference map by orthology, which does not show that the pathway is active here.

Reaction sequence 1
1. Starch => D-Glucose 1-phosphate. Starch + Orthophosphate <=> Amylose + D-Glucose 1-phosphate (R02111, EC 2.4.1.1). Catalysed by glycogen phosphorylase: 129615496; glycogen debranching enzyme: 129616030.
2. D-Glucose 1-phosphate <=> D-Glucose 6-phosphate (R08639, EC 5.4.2.2). Catalysed by phosphoglucomutase: Pgm2a (129608276), Pgm1 (129612771).

Reaction sequence 2 (genes listed for only part of it)
1. D-Glucose 1-phosphate => UDP-glucose. UTP + D-Glucose 1-phosphate <=> Diphosphate + UDP-glucose (R00289, EC 2.7.7.9). Catalysed by UTP--glucose-1-phosphate uridylyltransferase: UGP (129606962).
2. UDP-glucose => Amylose. UDP-glucose + Amylose <=> UDP + Amylose (R00292, EC 2.4.1.11). Catalysed by glycogen synthase: GlyS (129609911).
3. From the substrate of step 1: D-Glucose 1-phosphate => ADP-glucose. Reaction R00948. No gene is listed for this step.
4. ADP-glucose => Amylose. Reaction R02421. No gene is listed for this step.
5. Amylose <=> Starch (R02110, EC 2.4.1.18). Catalysed by 1,4-alpha-glucan branching enzyme: 129618222, 129618388, AGBE (129606279).

Further reactions
D-Glucose => D-Glucose 6-phosphate. ATP + D-Glucose <=> ADP + D-Glucose 6-phosphate (R00299, EC 2.7.1.1). Catalysed by hexokinase: 129618381, Hex-A (129605395), 129615853, 129617848.
D-Glucose 6-phosphate => D-Glucose. D-Glucose 6-phosphate + H2O <=> D-Glucose + Orthophosphate (R00303, EC 3.1.3.9). Catalysed by glucose-6-phosphatase: G6P (129615746).
alpha,alpha-Trehalose => D-Glucose. alpha,alpha-Trehalose + H2O <=> 2 D-Glucose (R00010, EC 3.2.1.28). Catalysed by alpha,alpha-trehalase: 129615554, 129615614.
D-Glucose 6-phosphate <=> D-Fructose 6-phosphate (R00771, EC 5.3.1.9). Catalysed by glucose-6-phosphate isomerase: Pgi (129613417), 129617137.
UDP-glucose + D-Glucose 6-phosphate => alpha,alpha'-Trehalose 6-phosphate. UDP-glucose + alpha-D-Glucose 6-phosphate <=> UDP + alpha,alpha'-Trehalose 6-phosphate (R02737, EC 2.4.1.15). Catalysed by trehalose 6-phosphate synthase/phosphatase: Tps1 (129611506).
alpha,alpha'-Trehalose 6-phosphate => alpha,alpha-Trehalose. alpha,alpha'-Trehalose 6-phosphate + H2O <=> alpha,alpha-Trehalose + Orthophosphate (R02778, EC 3.1.3.12). Catalysed by trehalose 6-phosphate phosphatase: 129618339, 129606099, 129616942; trehalose 6-phosphate synthase/phosphatase: Tps1.
Starch <=> Dextrin + Maltose (R02112, EC 3.2.1.1). Catalysed by alpha-amylase: 129613529, 129613553, 129613598, 129613678, 129613681, 129613685, 129613688, 129613700, 129606471.
Maltose => D-Glucose. Maltose + H2O <=> 2 D-Glucose (R00028, EC 3.2.1.20). Catalysed by alpha-glucosidase: 129607134, 129608400, 129610794, 129611048, 129615080, 129615239, 129615352, 129606285, 129606302, 129606304, 129606318.
Maltodextrin => Maltose. Maltodextrin + H2O <=> Maltose (R11262, EC 3.2.1.1). Catalysed by alpha-amylase: 129613529, 129613553, 129613598, 129613678, 129613681, 129613685, 129613688, 129613700, 129606471.
Sucrose => D-Glucose + D-Fructose. Sucrose + H2O <=> D-Fructose + D-Glucose (R00801, EC 3.2.1.20). Catalysed by alpha-glucosidase: 129607134, 129608400, 129610794, 129611048, 129615080, 129615239, 129615352, 129606285, 129606302, 129606304, 129606318.
D-Fructose => D-Fructose 6-phosphate. ATP + D-Fructose <=> ADP + D-Fructose 6-phosphate (R00760, EC 2.7.1.1). Catalysed by hexokinase: 129618381, Hex-A, 129615853, 129617848.

The pathway described above: Starch and sucrose metabolism - Condylostylus longicornis
KEGG pathway clon00500
Class: Metabolism > Carbohydrate metabolism

Modules complete in this genome
Glycogen degradation, glycogen => glucose-6P (M00855)
